EMBL GEMs Saccharibacillus sacchari DSM 19268: Methionine Metabolism
Organism: Saccharibacillus sacchari DSM 19268
25 reactions and 16 genes.
The model file names no subsystems; reactions are grouped by the subsystem or pathway that their identifiers have in BiGG, VMH, KEGG or MetaCyc, so a group may be only a fragment of its pathway.

reaction | equation | compartment | EC | gene rule | PMID
HSERTA: Homoserine O trans acetylase | Acetyl-CoA + L-Homoserine ⇌ Coenzyme A + O Acetyl L homoserine | cytosol | 2.3.1.31 | WP_037285505.1 or WP_037291411.1 | -
AHSERL2: O acetylhomoserine  thiol  lyase | Hydrogen sulfide + O Acetyl L homoserine → Acetate + H+ + L-Homocysteine | cytosol | 2.5.1.49 | WP_037283155.1 or WP_037291411.1 | -
CYSTS: Cystathionine beta synthase | L-Homocysteine + L-Serine → L-Cystathionine + H2O | cytosol | 4.2.1.22 | WP_037289734.1 | -
CYSTGL: Cystathionine g lyase | L-Cystathionine + H2O → 2-Oxobutanoate + L-Cysteine + Ammonium | cytosol | 4.4.1.1 | WP_037283155.1 | -
METB1: Metb1 | L-Cysteine + O Acetyl L homoserine → Acetate + L-Cystathionine + H+ | cytosol | 2.5.1.48 | WP_037283155.1 | -
CYSTL: Cystathionine b-lyase | L-Cystathionine + H2O → L-Homocysteine + Ammonium + Pyruvate | cytosol | 4.4.1.8 | WP_037283155.1 or WP_037284094.1 or WP_037291411.1 or WP_051507444.1 | -
HCYSMT: Homocysteine S-methyltransferase | S-Adenosyl-L-methionine + L-Homocysteine → S-Adenosyl-L-homocysteine + H+ + L-Methionine | cytosol | 2.1.1.10 | WP_037291481.1 | -
AHCYSNS: S-adenosylhomocysteine nucleosidase | S-Adenosyl-L-homocysteine + H2O → Adenine + S-Ribosyl-L-homocysteine | cytosol | 3.2.2.9 | WP_037290759.1 | -
RHCCE: S-ribosylhomocysteine cleavage enzyme | S-Ribosyl-L-homocysteine → 4,5-dihydroxy-2,3-pentanedione + L-Homocysteine | cytosol | 4.4.1.21 | WP_037290750.1 | -
DHPTDCs2: 4,5-dihydroxy-2,3-pentanedione cyclization (spontaneous) | 4,5-dihydroxy-2,3-pentanedione → (2R,4S)-2-methyl-2,4-dihydroxydihydrofuran-3-one | cytosol | - | none (spontaneous) | -
MTHTHFSs: (2R,4S)-2-methyl-2,3,3,4-tetrahydroxytetrahydrofuran synthesis (spontaneous) | H2O + (2R,4S)-2-methyl-2,4-dihydroxydihydrofuran-3-one → (2R,4S)-2-methyl-2,3,3,4-tetrahydroxytetrahydrofuran | cytosol | - | none (spontaneous) | -
HCYSMT2: Homocysteine Methyltransferase | L-Homocysteine + S-Methyl-L-methionine → H+ + 2 L-Methionine | cytosol | 2.1.1.10 | WP_037291481.1 | -
METAT: Methionine adenosyltransferase | ATP + H2O + L-Methionine → S-Adenosyl-L-methionine + Phosphate + Diphosphate | cytosol | 2.5.1.6 | WP_037287153.1 | -
CYTOM: Cytosine 5 methyltransferase | S-Adenosyl-L-methionine + Cytosine ⇌ S-Adenosyl-L-homocysteine + H+ + 5-Methylcytosine | cytosol | 2.1.1.37 | - | -
METGL: Methionine g lyase | H2O + L-Methionine → 2-Oxobutanoate + Ammonium + Methanethiol | cytosol | 4.4.1.11 | WP_037288800.1 | -
METOX1s: Methionine oxidation (spontaneous) | Hydrogen peroxide + L-Methionine → H2O + L-Methionine Sulfoxide | cytosol | - | none (spontaneous) | -
METSOXR1: L-methionine-S-oxide reductase | L-Methionine Sulfoxide + Reduced thioredoxin → H2O + L-Methionine + Oxidized thioredoxin | cytosol | 1.8.4.14 | WP_037285561.1 or WP_051507227.1 | -
METOX2s: Methionine oxidation 2 (spontaneous) | Hydrogen peroxide + L-Methionine → H2O + L-methionine-R-sulfoxide | cytosol | - | none (spontaneous) | -
METSOXR2: L-methionine-R-sulfoxide reductase | L-methionine-R-sulfoxide + Reduced thioredoxin → H2O + L-Methionine + Oxidized thioredoxin | cytosol | 1.8.4.14 | WP_051507227.1 | -
METS: Methionine synthase | 5-Methyltetrahydrofolate + L-Homocysteine → H+ + L-Methionine + 5,6,7,8-Tetrahydrofolate | cytosol | 2.1.1.13 | WP_037288886.1 or WP_084777851.1 | -
SHSL1: O-succinylhomoserine lyase (L-cysteine) | L-Cysteine + O-Succinyl-L-homoserine → L-Cystathionine + H+ + Succinate | cytosol | 2.5.1.48 | WP_037283155.1 | -
HSST: Homoserine O-succinyltransferase | L-Homoserine + Succinyl-CoA → Coenzyme A + O-Succinyl-L-homoserine | cytosol | 2.3.1.46 | WP_037283158.1 | -
SHSL2: O succinylhomoserine lyase  H2S | Hydrogen sulfide + O-Succinyl-L-homoserine → L-Homocysteine + Succinate | cytosol | 2.5.1.-, 2.5.1.48 | WP_037283155.1 | -
SHSL2r: O-succinylhomoserine lyase (H2S) | Hydrogen sulfide + O-Succinyl-L-homoserine → H+ + L-Homocysteine + Succinate | cytosol | 2.5.1.48 | WP_037283155.1 or WP_037291411.1 | -
SHSL4r: O succinylhomoserine lyase  elimination   reversible | H2O + O-Succinyl-L-homoserine → 2-Oxobutanoate + H+ + Ammonium + Succinate | cytosol | 4.2.99.9 | WP_037283155.1 | -

Genes: WP_037290759.1, WP_037283155.1, WP_037291411.1, WP_037284094.1, WP_051507444.1, WP_037289734.1, WP_037291481.1, WP_037285505.1, WP_037283158.1, WP_037287153.1, WP_037288800.1, WP_037288886.1, WP_084777851.1, WP_037285561.1, WP_051507227.1, WP_037290750.1